Organism: Beta vulgaris
Source: MapMan bin assignment (PLAZA 5.0)

Genes assigned to this bin (2):
- EL10Ac6g14086
- EL10Ac5g12476

MapMan bin: Cell cycle organisation > mitosis and meiosis > sister chromatid separation > cohesin establishment > N-acetyltransferase cohesin cofactor (CTF7)
Identifier: 13.3.4.3.3
Parent bin: Cell cycle organisation > mitosis and meiosis > sister chromatid separation > cohesin establishment
